# Aminoacyl-tRNA biosynthesis - Streptomyces viridifaciens
KEGG pathway svr00970
Organism: Streptomyces viridifaciens (Prokaryotes > Bacteria > Actinomycetota > Streptomyces)
Derived from the reference map by orthology, which does not show that the pathway is active here.
Class: Genetic Information Processing > Translation

Reactions:
  L-Tyrosine => L-Tyrosyl-tRNA(Tyr). ATP + L-Tyrosine + tRNA(Tyr) <=> AMP + Diphosphate + L-Tyrosyl-tRNA(Tyr) (R02918, EC 6.1.1.1). Catalysed by tyrosyl-tRNA synthetase: CP971_08635.
  L-Alanine => L-Alanyl-tRNA. ATP + L-Alanine + tRNA(Ala) <=> AMP + Diphosphate + L-Alanyl-tRNA (R03038, EC 6.1.1.7). Catalysed by alanyl-tRNA synthetase: CP971_16985, CP971_27220.
  L-Arginine => L-Arginyl-tRNA(Arg). ATP + L-Arginine + tRNA(Arg) <=> AMP + Diphosphate + L-Arginyl-tRNA(Arg) (R03646, EC 6.1.1.19). Catalysed by arginyl-tRNA synthetase: CP971_12005.
  L-Asparaginyl-tRNA(Asn) => L-Aspartyl-tRNA(Asn). L-Asparaginyl-tRNA(Asn) + L-Glutamate + Orthophosphate + ADP <=> L-Aspartyl-tRNA(Asn) + L-Glutamine + ATP + H2O (R04212, EC 6.3.5.6). Catalysed by aspartyl-tRNA(Asn)/glutamyl-tRNA(Gln) amidotransferase subunit A: gatA (CP971_11395); aspartyl-tRNA(Asn)/glutamyl-tRNA(Gln) amidotransferase subunit B: gatB (CP971_11385); aspartyl-tRNA(Asn)/glutamyl-tRNA(Gln) amidotransferase subunit C: gatC (CP971_11400).
  L-Cysteine => L-Cysteinyl-tRNA(Cys). ATP + L-Cysteine + tRNA(Cys) <=> AMP + Diphosphate + L-Cysteinyl-tRNA(Cys) (R03650, EC 6.1.1.16). Catalysed by cysteinyl-tRNA synthetase: CP971_18475.
  Glutaminyl-tRNA => L-Glutamyl-tRNA(Gln). Glutaminyl-tRNA + L-Glutamate + Orthophosphate + ADP <=> L-Glutamyl-tRNA(Gln) + L-Glutamine + ATP + H2O (R03905, EC 6.3.5.7). Catalysed by aspartyl-tRNA(Asn)/glutamyl-tRNA(Gln) amidotransferase subunit A: gatA; aspartyl-tRNA(Asn)/glutamyl-tRNA(Gln) amidotransferase subunit B: gatB; aspartyl-tRNA(Asn)/glutamyl-tRNA(Gln) amidotransferase subunit C: gatC.
  Glycine => Glycyl-tRNA(Gly). ATP + Glycine + tRNA(Gly) <=> AMP + Diphosphate + Glycyl-tRNA(Gly) (R03654, EC 6.1.1.14). Catalysed by glycyl-tRNA synthetase: CP971_22950.
  L-Histidine => L-Histidyl-tRNA(His). ATP + L-Histidine + tRNA(His) <=> AMP + Diphosphate + L-Histidyl-tRNA(His) (R03655, EC 6.1.1.21). Catalysed by histidyl-tRNA synthetase: CP971_27170.
  L-Isoleucine => L-Isoleucyl-tRNA(Ile). ATP + L-Isoleucine + tRNA(Ile) <=> AMP + Diphosphate + L-Isoleucyl-tRNA(Ile) (R03656, EC 6.1.1.5). Catalysed by isoleucyl-tRNA synthetase: CP971_24695.
  L-Leucine => L-Leucyl-tRNA. ATP + L-Leucine + tRNA(Leu) <=> AMP + Diphosphate + L-Leucyl-tRNA (R03657, EC 6.1.1.4). Catalysed by leucyl-tRNA synthetase: CP971_22715.
  L-Lysine => L-Lysyl-tRNA. ATP + L-Lysine + tRNA(Lys) <=> AMP + Diphosphate + L-Lysyl-tRNA (R03658, EC 6.1.1.6). Catalysed by lysyl-tRNA synthetase, class II: CP971_14710, lysX (CP971_18680).
  L-Methionine => L-Methionyl-tRNA. ATP + L-Methionine + tRNA(Met) <=> AMP + Diphosphate + L-Methionyl-tRNA (R03659, EC 6.1.1.10). Catalysed by methionyl-tRNA synthetase: CP971_13615, CP971_15580, CP971_29845.
  L-Methionyl-tRNA + 10-Formyltetrahydrofolate <=> Tetrahydrofolate + N-Formylmethionyl-tRNA (R03940, EC 2.1.2.9). Catalysed by methionyl-tRNA formyltransferase: CP971_27410, CP971_29560.
  L-Phenylalanine => L-Phenylalanyl-tRNA(Phe). ATP + L-Phenylalanine + tRNA(Phe) <=> AMP + Diphosphate + L-Phenylalanyl-tRNA(Phe) (R03660, EC 6.1.1.20). Catalysed by phenylalanyl-tRNA synthetase alpha chain: CP971_26780; phenylalanyl-tRNA synthetase beta chain: CP971_26785.
  L-Proline => L-Prolyl-tRNA(Pro). ATP + L-Proline + tRNA(Pro) <=> AMP + Diphosphate + L-Prolyl-tRNA(Pro) (R03661, EC 6.1.1.15). Catalysed by prolyl-tRNA synthetase: CP971_11040.
  L-Serine => L-Seryl-tRNA(Ser). ATP + L-Serine + tRNA(Ser) <=> AMP + Diphosphate + L-Seryl-tRNA(Ser) (R03662, EC 6.1.1.11). Catalysed by seryl-tRNA synthetase: CP971_15915.
  L-Threonine => L-Threonyl-tRNA(Thr). ATP + L-Threonine + tRNA(Thr) <=> AMP + Diphosphate + L-Threonyl-tRNA(Thr) (R03663, EC 6.1.1.3). Catalysed by threonyl-tRNA synthetase: CP971_27045.
  L-Tryptophan => L-Tryptophanyl-tRNA(Trp). ATP + L-Tryptophan + tRNA(Trp) <=> AMP + Diphosphate + L-Tryptophanyl-tRNA(Trp) (R03664, EC 6.1.1.2). Catalysed by tryptophanyl-tRNA synthetase: trpS (CP971_20160), trpS (CP971_21965).
  L-Valine => L-Valyl-tRNA(Val). ATP + L-Valine + tRNA(Val) <=> AMP + Diphosphate + L-Valyl-tRNA(Val) (R03665, EC 6.1.1.9). Catalysed by valyl-tRNA synthetase: CP971_22540.
  L-Aspartate => L-Aspartyl-tRNA(Asp). tRNA(Asp) + L-Aspartate + ATP <=> L-Aspartyl-tRNA(Asp) + Diphosphate + AMP (R05577, EC 6.1.1.12). Catalysed by aspartyl-tRNA synthetase: aspS (CP971_27175).
  L-Glutamate => L-Glutamyl-tRNA(Glu). tRNA(Glu) + L-Glutamate + ATP <=> L-Glutamyl-tRNA(Glu) + Diphosphate + AMP (R05578, EC 6.1.1.17). Catalysed by glutamyl-tRNA synthetase: CP971_11270.
  L-Serine => L-Seryl-tRNA(Sec). ATP + L-Serine + tRNA(Sec) <=> AMP + Diphosphate + L-Seryl-tRNA(Sec) (R08218, EC 6.1.1.11). Catalysed by seryl-tRNA synthetase: CP971_15915.

Other genes on the map:
  CP971_13700: tRNA-Ala [K14218]
  CP971_16395: tRNA-Ala [K14218]
  CP971_22685: tRNA-Ala [K14218]
  CP971_22690: tRNA-Ala [K14218]
  CP971_22705: tRNA-Ala [K14218]
  CP971_10110: tRNA-Arg [K14219]
  CP971_12015: tRNA-Arg [K14219]
  CP971_13790: tRNA-Arg [K14219]
  CP971_17170: tRNA-Arg [K14219]
  CP971_17175: tRNA-Arg [K14219]
  CP971_23135: tRNA-Asn [K14220]
  CP971_23140: tRNA-Asn [K14220]
  CP971_15450: tRNA-Asp [K14221]
  CP971_15515: tRNA-Asp [K14221]
  CP971_21025: tRNA-Cys [K14222]
  CP971_26975: tRNA-Cys [K14222]
  CP971_11245: tRNA-Gln [K14223]
  CP971_11265: tRNA-Gln [K14223]
  CP971_13505: tRNA-Gln [K14223]
  CP971_11250: tRNA-Glu [K14224]
  CP971_11255: tRNA-Glu [K14224]
  CP971_11260: tRNA-Glu [K14224]
  CP971_15445: tRNA-Glu [K14224]
  CP971_16820: tRNA-Gly [K14225]
  CP971_16825: tRNA-Gly [K14225]
  CP971_17000: tRNA-Gly [K14225]
  CP971_22500: tRNA-Gly [K14225]
  CP971_26980: tRNA-Gly [K14225]
  CP971_21885: tRNA-His [K14226]
  CP971_16405: tRNA-Ile [K14227]
  CP971_16410: tRNA-Ile [K14227]
  CP971_05205: tRNA-Leu [K14228]
  CP971_09955: tRNA-Leu [K14228]
  CP971_13360: tRNA-Leu [K14228]
  CP971_16320: tRNA-Leu [K14228]
  CP971_21275: tRNA-Leu [K14228]
  CP971_25030: tRNA-Leu [K14228]
  CP971_26360: tRNA-Leu [K14228]
  CP971_15370: tRNA-Lys [K14229]
  CP971_21690: tRNA-Lys [K14229]
  CP971_21705: tRNA-Lys [K14229]
  CP971_21795: tRNA-Lys [K14229]
  CP971_21815: tRNA-Lys [K14229]
  CP971_12500: tRNA-Met [K14230]
  CP971_12505: tRNA-Met [K14230]
  CP971_15045: tRNA-Met [K14230]
  CP971_19405: tRNA-Met [K14230]
  CP971_23155: tRNA-Met [K14230]
  CP971_29145: tRNA-Met [K14230]
  CP971_30100: tRNA-Met [K14230]
  CP971_15455: tRNA-Phe [K14231]
  CP971_08410: tRNA-Pro [K14232]
  CP971_17735: tRNA-Pro [K14232]
  CP971_22505: tRNA-Pro [K14232]
  CP971_17120: tRNA-Ser [K14233]
  CP971_17165: tRNA-Ser [K14233]
  CP971_17260: tRNA-Ser [K14233]
  CP971_17645: tRNA-Ser [K14233]
  CP971_13545: tRNA-Thr [K14234]
  CP971_18030: tRNA-Thr [K14234]
  CP971_18505: tRNA-Thr [K14234]
  CP971_19400: tRNA-Thr [K14234]
  CP971_19450: tRNA-Trp [K14235]
  CP971_19370: tRNA-Tyr [K14236]
  CP971_23365: tRNA-Val [K14237]
  CP971_26955: tRNA-Val [K14237]
  CP971_26960: tRNA-Val [K14237]
  CP971_26965: tRNA-Val [K14237]
  CP971_26970: tRNA-Val [K14237]
  CP971_27020: tRNA-Val [K14237]
  CP971_27025: tRNA-Val [K14237]
